Lipoprotein biosynthesis (signal peptide cleavage) in Mycolicibacterium parafortuitum

Class: Protein modification. Proteins placed by automatic annotation (unreviewed entries).

Other members. Genes: lspA (MPP7335_03652, A0A375YL80)
